# RNA degradation - Amylibacter sp. IMCC11727
KEGG pathway amyl03018
Organism: Amylibacter sp. IMCC11727 (Prokaryotes > Bacteria > Alphaproteobacteria > Amylibacter)
The steps and any description are KEGG's general ones. This genome's genes are matched to them by orthology.
Only part of this genome's gene assignments is listed here.
Class: Genetic Information Processing > Folding, sorting and degradation

The correct processing, quality control and turnover of cellular RNA molecules are critical to many aspects in the expression of genetic information. In eukaryotes, two major pathways of mRNA decay exist and both pathways are initiated by poly(A) shortening of the mRNA. In the 5' to 3' pathway, this is followed by decapping which then permits the 5' to 3' exonucleolytic degradation of transcripts. In the 3' to 5' pathway, the exosome, a large multisubunit complex, plays a key role. The exosome exists in archaeal cells, too. In bacteria, endoribonuclease E, a key enzyme involved in RNA decay and processing, organizes a protein complex called degradosome. RNase E or R interacts with the phosphate-dependent exoribonuclease polynucleotide phosphorylase, DEAD-box helicases, and additional factors in the RNA-degrading complex.

[Genes]
pnp (QBD29_15055): polyribonucleotide nucleotidyltransferase [K00962; EC 2.7.7.8]
eno (QBD29_05140): phosphopyruvate hydratase [K01689; EC 4.2.1.11]
rho (QBD29_01140): transcription termination factor Rho [K03628]
recQ (QBD29_02585): ATP-dependent DNA helicase RecQ [K03654; EC 5.6.2.4]
hfq (QBD29_09470): RNA chaperone Hfq [K03666]
dnaK (QBD29_01220): molecular chaperone DnaK [K04043]
groL (QBD29_12985): chaperonin GroEL [K04077; EC 5.6.1.7]
QBD29_16090: DEAD/DEAH box helicase [K05592; EC 5.6.2.7]
QBD29_11075: ribonuclease E/G [K08300; EC 3.1.26.12]
QBD29_00655: RNA pyrophosphohydrolase [K08311; EC 3.6.1.-]
rnr (QBD29_02670): ribonuclease R [K12573; EC 3.1.13.1]
ppk2 (QBD29_11105): polyphosphate kinase [K22468; EC 2.7.4.34]
